L-cysteine biosynthesis in Didymella exigua CBS 183.55

Class: Amino-acid biosynthesis. Proteins placed by automatic annotation (unreviewed entries).

Sub-pathway: L-cysteine from L-homocysteine and L-serine
Step 1 of 2: cystathionine beta-synthase (EC 4.2.1.22). Genes: M421DRAFT_423960 (A0A6A5RD06)
  L-homocysteine + L-serine = L,L-cystathionine + H2O [RHEA:10112]
